MapMan bin: Chromatin organisation > nucleosome remodeling > CHD chromatin remodeling activities
Species: Sequoiadendron giganteum
Database: MapMan bin assignment (PLAZA 5.0)
Identifier: 12.4.7
Parent bin: Chromatin organisation > nucleosome remodeling
Child terms with annotated genes: Chromatin organisation > nucleosome remodeling > CHD chromatin remodeling activities > CHD1-type chromatin remodeling factor (CHR5) (1); Chromatin organisation > nucleosome remodeling > CHD chromatin remodeling activities > CHD3-type chromatin remodeling factor (PKL/PKR) (2)

Chromatin organisation > nucleosome remodeling > CHD chromatin remodeling activities > CHD1-type chromatin remodeling factor (CHR5) (1):
SEGI_37148

Chromatin organisation > nucleosome remodeling > CHD chromatin remodeling activities > CHD3-type chromatin remodeling factor (PKL/PKR) (2):
SEGI_40217, SEGI_33990
